L-proline biosynthesis in Aphidius gifuensis

Class: Amino-acid biosynthesis. Proteins placed by automatic annotation (unreviewed entries).

Sub-pathway: L-glutamate 5-semialdehyde from L-glutamate
Step 2 of 2: glutamate-5-semialdehyde dehydrogenase (EC 1.2.1.41); glutamate 5-kinase (EC 2.7.2.11). Genes: HCN44_009703 (A0A834Y534)
  L-glutamate 5-semialdehyde + phosphate + NADP(+) = L-glutamyl 5-phosphate + NADPH + H(+) [RHEA:19541]
  L-glutamate + ATP = L-glutamyl 5-phosphate + ADP [RHEA:14877]

Sub-pathway: L-glutamate 5-semialdehyde from L-ornithine
Step 1 of 1: ornithine aminotransferase (EC 2.6.1.13). Genes: HCN44_006420 (A0A835CVF1)
  a 2-oxocarboxylate + L-ornithine = L-glutamate 5-semialdehyde + an L-alpha-amino acid [RHEA:13877]

Sub-pathway: L-proline from L-glutamate 5-semialdehyde
Step 1 of 1: pyrroline-5-carboxylate reductase (EC 1.5.1.2). Genes: HCN44_002743 (A0A834XQU5)
  L-proline + NAD(+) = (S)-1-pyrroline-5-carboxylate + NADH + 2 H(+) [RHEA:14105]
  L-proline + NADP(+) = (S)-1-pyrroline-5-carboxylate + NADPH + 2 H(+) [RHEA:14109]
Step 1 of 1: pyrroline-5-carboxylate reductase (EC 1.5.1.2). Genes: HCN44_003866 (A0A835CRY2)
  L-proline + NADP(+) = (S)-1-pyrroline-5-carboxylate + NADPH + 2 H(+) [RHEA:14109]
  L-proline + NAD(+) = (S)-1-pyrroline-5-carboxylate + NADH + 2 H(+) [RHEA:14105]
